Urea cycle in Flavimaricola marinus

Class: Nitrogen metabolism. Proteins placed by automatic annotation (unreviewed entries).

Sub-pathway: L-ornithine and urea from L-arginine
Step 1 of 1: arginase (EC 3.5.3.1). Genes: arcA (LOM8899_01602, A0A238LET2)
  L-arginine + H2O = urea + L-ornithine [RHEA:20569]
